Path2Models BMID000000141600: Galactose metabolism
Organism: Pyrobaculum aerophilum (strain ATCC 51768 / IM2 / DSM 7523 / JCM 9630 / NBRC 100827)
7 reactions and 5 genes.
The model assigns no subsystems; reactions are grouped by the KEGG pathway of their KEGG reaction, so a group may be only a fragment of its pathway. Arrows are two-way because the pipeline did not curate directions.

1. ATP:alpha-D-glucose 6-phosphotransferase (MNXR14890_i), EC 2.7.1.1, 2.7.1.2
   H(+) + alpha-D-glucose 6-phosphate(2-) + ADP ⇌ ATP + alpha-D-glucose  (intracellular)
   Genes: PAE_RS11745 [PAE3437]

2. alpha-D-Glucose 6-phosphate phosphohydrolase (MNXR14892_i), EC 3.1.3.9
   H2O + alpha-D-glucose 6-phosphate(2-) ⇌ phosphate + alpha-D-glucose  (intracellular)
   Genes: PAE_RS11745 [PAE3437]

3. sucrose glucohydrolase (MNXR55928_i), EC 3.2.1.10, 3.2.1.20, 3.2.1.26, 3.2.1.48
   sucrose + H2O ⇌ beta-D-fructofuranose + D-glucopyranose  (intracellular)
   Genes: malA [PAE1968]

4. UDP-glucose 4-epimerase (MNXR55998_i), EC 5.1.3.2
   UDP-D-glucose(2-) ⇌ UDP-alpha-D-galactose  (intracellular)
   Genes: PAE_RS06285 [PAE1922]

5. UDP-glucose:alpha-D-galactose-1-phosphate uridylyltransferase (MNXR56013_i), EC 2.7.7.12
   alpha-D-galactose 1-phosphate(2-) + UDP-D-glucose(2-) ⇌ alpha-D-glucose 1-phosphate(2-) + UDP-alpha-D-galactose  (intracellular)
   Genes: galT [PAE1184]

6. UTP:alpha-D-galactose-1-phosphate uridylyltransferase (MNXR55540_i), EC 2.7.7.10
   H(+) + diphosphate(3-) + UDP-alpha-D-galactose ⇌ H(+) + UTP (3-) + alpha-D-galactose 1-phosphate(2-)  (intracellular)
   Genes: galT [PAE1184]

7. ATP:D-galactose 1-phosphotransferase (MNXR32659_i), EC 2.7.1.6
   H(+) + alpha-D-galactose 1-phosphate(2-) + ADP ⇌ ATP + D-galactopyranose  (intracellular)
   Genes: PAE_RS03870 [PAE1185]